AMP biosynthesis via salvage pathway in Vibrio eleionomae

Class: Purine metabolism. Proteins placed by automatic annotation (unreviewed entries).

Sub-pathway: AMP from ADP
Step 1 of 1: adenylate kinase (EC 2.7.4.3). Genes: adk (F9817_10240, A0A7X4RU72)
  AMP + ATP = 2 ADP [RHEA:12973]

Sub-pathway: AMP from adenine
Step 1 of 1: adenine phosphoribosyltransferase (EC 2.4.2.7). Genes: apt (F9817_09650, A0A7X4LKS8)
  AMP + diphosphate = 5-phospho-alpha-D-ribose 1-diphosphate + adenine [RHEA:16609]
